Organism: Parastagonospora nodorum SN15. Proteins placed by automatic annotation (unreviewed entries).

Sub-pathway: L-valine from pyruvate
Step 1 of 4: acetolactate synthase (EC 2.2.1.6). Genes: JI435_081520 (A0A7U2HWE3)
  2 pyruvate + H(+) = (2S)-2-acetolactate + CO2 [RHEA:25249]
Step 2 of 4: ketol-acid reductoisomerase (NADP(+)) (EC 1.1.1.86); ketol-acid reductoisomerase [NAD(P)(+)] (EC 1.1.1.383). Genes: JI435_065750 (A0A7U2FA13)
  (2R)-2,3-dihydroxy-3-methylbutanoate + NADP(+) = (2S)-2-acetolactate + NADPH + H(+) [RHEA:22068]
  (2R,3R)-2,3-dihydroxy-3-methylpentanoate + NADP(+) = (S)-2-ethyl-2-hydroxy-3-oxobutanoate + NADPH + H(+) [RHEA:13493]
Step 3 of 4: dihydroxy-acid dehydratase (EC 4.2.1.9). Genes: JI435_128840 (A0A7U2FIZ8)
  (2R,3R)-2,3-dihydroxy-3-methylpentanoate = (S)-3-methyl-2-oxopentanoate + H2O [RHEA:27694]
  (2R)-2,3-dihydroxy-3-methylbutanoate = 3-methyl-2-oxobutanoate + H2O [RHEA:24809]

Not placed at a step:
Other members. Genes: JI435_052030 (A0A7U2FBK4)

Pathway: L-valine biosynthesis (amino-acid biosynthesis) in Parastagonospora nodorum SN15.
